# O-Antigen nucleotide sugar biosynthesis - Flavobacterium oryzicola
KEGG pathway foy00541
Organism: Flavobacterium oryzicola (Prokaryotes > Bacteria > Bacteroidota > Flavobacterium)
Derived from the reference map by orthology, which does not show that the pathway is active here.
Only part of this genome's gene assignments is listed here.
Class: Metabolism > Glycan biosynthesis and metabolism

## Reactions
  3-Deoxy-D-manno-octulosonate => CMP-3-deoxy-D-manno-octulosonate. CTP + 3-Deoxy-D-manno-octulosonate <=> Diphosphate + CMP-3-deoxy-D-manno-octulosonate (R03351, EC 2.7.7.38). Catalysed by 3-deoxy-manno-octulosonate cytidylyltransferase (CMP-KDO synthetase): kdsB (PQ463_10270).
